A KEGG organism pathway
Organism: Sideroxyarcus emersonii (Prokaryotes > Bacteria > Betaproteobacteria > Sideroxyarcus)
Derived from the reference map by orthology, which does not show that the pathway is active here.

## Reactions
- Succinate <=> Fumarate. Quinone + Succinate <=> Hydroquinone + Fumarate (R02164, EC 1.3.5.1). Catalysed by succinate dehydrogenase flavoprotein subunit: MIZ01_1612; succinate dehydrogenase iron-sulfur subunit: MIZ01_1611; succinate dehydrogenase cytochrome b subunit: MIZ01_1614; succinate dehydrogenase membrane anchor subunit: MIZ01_1613.
- Pyruvate => (S)-2-Acetolactate. (S)-2-Acetolactate + CO2 <=> 2 Pyruvate (R00226, EC 2.2.1.6). Catalysed by acetolactate synthase I/II/III large subunit: MIZ01_0508, MIZ01_2142; acetolactate synthase I/III small subunit: MIZ01_2141.
- Pyruvate => Acetyl-CoA. 2 Reduced ferredoxin + Acetyl-CoA + CO2 + 2 H+ <=> 2 Oxidized ferredoxin + Pyruvate + CoA (R01196, EC 1.2.7.1). Catalysed by pyruvate ferredoxin oxidoreductase alpha subunit: MIZ01_0748; pyruvate ferredoxin oxidoreductase beta subunit: MIZ01_0749; pyruvate ferredoxin oxidoreductase gamma subunit: MIZ01_0747; pyruvate-ferredoxin/flavodoxin oxidoreductase: MIZ01_2219.
- (S)-3-Hydroxybutanoyl-CoA <=> Acetoacetyl-CoA. (S)-3-Hydroxybutanoyl-CoA + NAD+ <=> Acetoacetyl-CoA + NADH + H+ (R01975, EC 1.1.1.35). Catalysed by 3-hydroxyacyl-CoA dehydrogenase: MIZ01_1627.

## Compounds on the reference map, across all species
Pyruvate; Acetyl-CoA; L-Glutamate; 2-Oxoglutarate; Succinate; Succinyl-CoA; Fumarate; Methanol; Butanoyl-CoA; Acetoacetate; Acetone; Succinate semialdehyde; Butanoic acid; Acetoacetyl-CoA; 4-Aminobutanoate; (S)-3-Hydroxy-3-methylglutaryl-CoA; (R)-Malate; Diacetyl; (R)-Acetoin; Crotonoyl-CoA; 4-Hydroxybutanoic acid; (R)-3-Hydroxybutanoate; (S)-3-Hydroxybutanoyl-CoA; Maleic acid; Butanal; (S)-Acetoin; Propan-2-ol; Vinylacetyl-CoA; Glutaconyl-1-CoA; Butanoylphosphate; 2-Hydroxyglutarate; (R,R)-Butane-2,3-diol; (S,S)-Butane-2,3-diol; 2-Hydroxyglutaryl-CoA; (R)-3-Hydroxybutanoyl-CoA; (R)-3-((R)-3-Hydroxybutanoyloxy)butanoate; (S)-2-Acetolactate; 1-Butanol; Poly-beta-hydroxybutyrate; 3-Butynoate; 3-Butyn-1-al; 3-Butyn-1-ol; 4-Hydroxybutyryl-CoA; Methyl acetate; meso-2,3-Butanediol; Propane; Butane

This pathway is Butanoate metabolism - Sideroxyarcus emersonii.
KEGG pathway seme00650
Class: Metabolism > Carbohydrate metabolism

## Related pathways
- Glycolysis / Gluconeogenesis; Citrate cycle (TCA cycle); Alanine, aspartate and glutamate metabolism; Arginine and proline metabolism; Pyruvate metabolism; Vitamin B6 metabolism
